Cell wall organisation > Casparian strip formation
Brassica rapa, MapMan bin assignment (PLAZA 5.0)

Identifier: 21.10
Parent bin: Cell wall organisation
Child terms with annotated genes: Cell wall organisation > Casparian strip formation > regulatory protein (MYB36) (2); Cell wall organisation > Casparian strip formation > regulatory protein (ESB1) (4); Cell wall organisation > Casparian strip formation > lignin polymerization scaffold protein (CASP) (13)

Cell wall organisation > Casparian strip formation > regulatory protein (MYB36) (2):
- BraA03t10582Z
- BraA02t05906Z

Cell wall organisation > Casparian strip formation > regulatory protein (ESB1) (4):
- BraA08t35452Z
- BraA04t17742Z
- BraA06t23695Z
- BraA07t29624Z

Cell wall organisation > Casparian strip formation > lignin polymerization scaffold protein (CASP) (13):
- BraA05t19926Z
- BraA04t18260Z
- BraA03t11244Z
- BraA10t44424Z
- BraA04t17662Z
- BraA03t10031Z
- BraA04t18259Z
- BraA05t19927Z
- BraA05t22573Z
- BraA09t41606Z
- BraA03t12876Z
- BraA03t11877Z
- BraA01t04178Z
